Pathway: Novobiocin biosynthesis - Candidatus Nitrosacidococcus tergens
KEGG pathway ntg00401
Organism: Candidatus Nitrosacidococcus tergens (Prokaryotes > Bacteria > other Gammaproteobacteria > Nitrosacidococcus)
The steps and any description are KEGG's general ones. This genome's genes are matched to them by orthology.
Only part of this genome's gene assignments is listed here.
Class: Metabolism > Biosynthesis of other secondary metabolites

## Reactions
- L-Tyrosine <=> 3-(4-Hydroxyphenyl)pyruvate. L-Tyrosine + 2-Oxoglutarate <=> 3-(4-Hydroxyphenyl)pyruvate + L-Glutamate (R00734, EC 2.6.1.1, 2.6.1.9). Catalysed by aspartate aminotransferase: aspC (NSCAC_1014); histidinol-phosphate aminotransferase: hisC (NSCAC_0881), hisC (NSCAC_1567).
